Nucleotide Salvage Pathway in Commensalibacter intestini A911
Subsystem of EMBL GEMs Commensalibacter intestini A911, a genome-scale metabolic model of Commensalibacter intestini A911. It holds 72 reactions and 22 genes.
The model file names no subsystems; reactions are grouped by the subsystem or pathway that their identifiers have in BiGG, VMH, KEGG or MetaCyc, so a group may be only a fragment of its pathway.

1. Adenylate kinase, EC 2.7.4.3
   AMP + ATP ⇌ 2 ADP  (cytosol)
   Genes: WP_008853176.1

2. Adentylate kinase (GTP), EC 2.7.4.4
   AMP + GTP ⇌ ADP + GDP  (cytosol)
   Genes: WP_008853176.1

3. Adenine phosphoribosyltransferase, EC 2.4.2.8
   Adenine + 5-Phospho-alpha-D-ribose 1-diphosphate → AMP + Diphosphate  (cytosol)
   Genes: WP_008854502.1

4. ATP amine hydrolysis (spontaneous), EC 3.5.4.18
   ATP + H+ + H2O → ITP + Ammonium  (cytosol)
   Genes: none (spontaneous)

5. Adentylate kinase (ITP)
   AMP + ITP ⇌ ADP + IDP  (cytosol)
   Genes: WP_008853176.1

6. Nucleoside triphosphate pyrophosphorylase (itp), EC 3.6.1.8
   H2O + ITP → H+ + IMP + Diphosphate  (cytosol)
   Genes: WP_008854326.1

7. 5'-nucleotidase (IMP), EC 3.1.3.5
   H2O + IMP → Inosine + Phosphate  (cytosol)
   Genes: WP_008853741.1

8. Insosine kinase, EC 2.7.1.73
   ATP + Inosine → ADP + H+ + IMP  (cytosol)

9. Cytidylate kinase (CMP), EC 2.7.4.25
   ATP + CMP ⇌ ADP + CDP  (cytosol)
   Genes: WP_008854056.1 or WP_008854182.1

10. Nucleoside-diphosphate kinase (ATP:CDP), EC 2.7.4.6
   ATP + CDP ⇌ ADP + CTP  (cytosol)
   Genes: WP_008853176.1 or WP_008854073.1

11. Nucleoside triphosphate pyrophosphorylase (ctp), EC 3.6.1.8
   CTP + H2O → CMP + H+ + Diphosphate  (cytosol)
   Genes: WP_008853279.1

12. Ribonucleoside triphosphate reductase  CTP, EC 1.17.4.2
   CTP + Reduced thioredoxin → DCTP + H2O + Oxidized thioredoxin  (cytosol)
   Genes: WP_008854996.1

13. DCTP deaminase, EC 3.5.4.13
   DCTP + H+ + H2O → DUTP + Ammonium  (cytosol)
   Genes: WP_008854881.1

14. DUTP diphosphatase, EC 3.6.1.23
   DUTP + H2O → DUMP + H+ + Diphosphate  (cytosol)
   Genes: WP_040363762.1

15. 5'-nucleotidase (dUMP), EC 3.1.3.89
   DUMP + H2O → Deoxyuridine + Phosphate  (cytosol)
   Genes: WP_008853741.1

16. Deoxyuridine kinase (ATP:Deoxyuridine), EC 2.7.1.21
   ATP + Deoxyuridine → ADP + DUMP + H+  (cytosol)

17. Uridylate kinase (dUMP), EC 2.7.4.9
   ATP + DUMP ⇌ ADP + DUDP  (cytosol)
   Genes: WP_008853695.1

18. Nucleoside-diphosphate kinase (ATP:dUDP), EC 2.7.4.6
   ATP + DUDP ⇌ ADP + DUTP  (cytosol)
   Genes: WP_008853176.1 or WP_008854073.1

19. Nucleoside-diphosphate kinase (ATP:dCDP), EC 2.7.4.6
   ATP + DCDP ⇌ ADP + DCTP  (cytosol)
   Genes: WP_008853176.1 or WP_008854073.1

20. Nucleoside triphosphate pyrophosphorylase (dctp), EC 3.6.1.65
   DCTP + H2O → DCMP + H+ + Diphosphate  (cytosol)
   Genes: WP_008853279.1

21. Cytidylate kinase (dCMP), EC 2.7.4.25
   ATP + DCMP ⇌ ADP + DCDP  (cytosol)
   Genes: WP_008854056.1

22. 5'-nucleotidase (dCMP), EC 3.1.3.89
   DCMP + H2O → Deoxycytidine + Phosphate  (cytosol)
   Genes: WP_008853741.1

23. Ribonucleoside-triphosphate reductase (CTP) (flavodoxin)
   CTP + 2 Flavodoxin reduced + 2 H+ → DCTP + 2 Flavodoxin semi oxidized + H2O  (cytosol)

24. Ribonucleoside-diphosphate reductase (CDP), EC 1.17.4.1
   CDP + Reduced thioredoxin → DCDP + H2O + Oxidized thioredoxin  (cytosol)
   Genes: WP_008853020.1 or WP_008855013.1

25. Deoxyadenylate kinase, EC 2.7.4.3
   ATP + DAMP ⇌ ADP + DADP  (cytosol)
   Genes: WP_008853176.1 or WP_008853195.1

26. Nucleoside-diphosphate kinase (ATP:dADP), EC 2.7.4.6
   ATP + DADP ⇌ ADP + DATP  (cytosol)
   Genes: WP_008853176.1 or WP_008854073.1

27. DATP amine hydrolysis (spontaneous)
   DATP + H+ + H2O → DITP + Ammonium  (cytosol)
   Genes: none (spontaneous)

28. Nucleoside triphosphate pyrophosphorylase (ditp), EC 3.6.1.66
   DITP + H2O → DIMP + H+ + Diphosphate  (cytosol)
   Genes: WP_008854326.1

29. 5'-nucleotidase (dIMP)
   DIMP + H2O → Deoxyinosine + Phosphate  (cytosol)
   Genes: WP_008853741.1

30. Purine-nucleoside phosphorylase (Deoxyinosine), EC 2.4.2.4
   Deoxyinosine + Phosphate ⇌ 2-Deoxy-D-ribose 1-phosphate + Hypoxanthine  (cytosol)

31. Purine-nucleoside phosphorylase (Deoxyguanosine), EC 2.4.2.4
   Deoxyguanosine + Phosphate ⇌ 2-Deoxy-D-ribose 1-phosphate + Guanine  (cytosol)

32. Guanine phosphoribosyltransferase, EC 2.4.2.8
   Guanine + 5-Phospho-alpha-D-ribose 1-diphosphate → GMP + Diphosphate  (cytosol)
   Genes: WP_008853895.1 or WP_008854502.1

33. Guanylate kinase (GMP:ATP), EC 2.7.4.8
   ATP + GMP ⇌ ADP + GDP  (cytosol)
   Genes: WP_040364202.1

34. 5'-nucleotidase (GMP), EC 3.1.3.5
   GMP + H2O → Guanosine + Phosphate  (cytosol)
   Genes: WP_008853741.1

35. Guanosine kinase, EC 2.7.1.73
   ATP + Guanosine → ADP + GMP + H+  (cytosol)

36. Hypoxanthine phosphoribosyltransferase (Hypoxanthine), EC 2.4.2.8
   Hypoxanthine + 5-Phospho-alpha-D-ribose 1-diphosphate → IMP + Diphosphate  (cytosol)
   Genes: WP_008853895.1

37. GTP diphosphohydrolase, EC 3.6.1.5
   GTP + 2 H2O → GMP + 2 H+ + 2 Phosphate  (cytosol)
   Genes: WP_008854061.1

38. GTP amine hydrolysis (spontaneous)
   GTP + H+ + H2O → Ammonium + XTP  (cytosol)
   Genes: none (spontaneous)

39. Nucleoside triphosphate pyrophosphorylase (xtp), EC 3.6.1.66
   H2O + XTP → H+ + Diphosphate + Xanthosine 5'-phosphate  (cytosol)
   Genes: WP_008854326.1

40. 5'-nucleotidase (XMP), EC 3.1.3.5
   H2O + Xanthosine 5'-phosphate → Phosphate + Xanthosine  (cytosol)
   Genes: WP_008853741.1

41. Xanthosine hydrolase, EC 3.2.2.1
   H2O + Xanthosine → D-Ribose + Xanthine  (cytosol)

42. Xanthine phosphoribosyltransferase, EC 2.4.2.8
   5-Phospho-alpha-D-ribose 1-diphosphate + Xanthine → Diphosphate + Xanthosine 5'-phosphate  (cytosol)
   Genes: WP_008853895.1

43. Nucleoside-diphosphate kinase (ATP:GDP), EC 2.7.4.6
   ATP + GDP ⇌ ADP + GTP  (cytosol)
   Genes: WP_008853176.1 or WP_008854073.1

44. Nucleoside-diphosphate kinase (ATP:UDP), EC 2.7.4.6
   ATP + UDP ⇌ ADP + UTP  (cytosol)
   Genes: WP_008853176.1 or WP_008854073.1

45. Ribonucleoside triphosphate reductase  UTP, EC 1.17.4.2
   Reduced thioredoxin + UTP → DUTP + H2O + Oxidized thioredoxin  (cytosol)
   Genes: WP_008854996.1

46. Nicotinate-nucleotide adenylyltransferase, EC 2.7.7.18
   ATP + H+ + Nicotinate D-ribonucleotide ⇌ Deamino-NAD+ + Diphosphate  (cytosol)
   Genes: WP_040364400.1

47. 5'-nucleotidase (CMP), EC 3.1.3.91
   CMP + H2O → Cytidine + Phosphate  (cytosol)
   Genes: WP_008853741.1

48. ATP:cytidine 5'-phosphotransferase, EC 2.7.1.48
   ATP + Cytidine → ADP + CMP + H+  (cytosol)
   Genes: WP_008853060.1

49. Cytidine kinase (GTP), EC 2.7.1.48
   Cytidine + GTP → CMP + GDP + H+  (cytosol)
   Genes: WP_008853060.1

50. 5'-nucleotidase (dAMP), EC 3.1.3.89
   DAMP + H2O → Deoxyadenosine + Phosphate  (cytosol)
   Genes: WP_008853741.1

51. 5'-nucleotidase (AMP), EC 3.1.3.5
   AMP + H2O → Adenosine + Phosphate  (cytosol)
   Genes: WP_008853741.1

52. Adenosine kinase, EC 2.7.1.74
   Adenosine + ATP → ADP + AMP + H+  (cytosol)
   Genes: WP_008853012.1 or WP_008853176.1

53. Nucleoside triphosphate pyrophosphorylase (gtp), EC 3.6.1.8
   GTP + H2O → GMP + H+ + Diphosphate  (cytosol)
   Genes: WP_008853279.1

54. Ribonucleoside-diphosphate reductase (ADP), EC 1.17.4.1
   ADP + Reduced thioredoxin → DADP + H2O + Oxidized thioredoxin  (cytosol)
   Genes: WP_008853020.1 or WP_008855013.1

55. Ribonucleoside-diphosphate reductase (GDP), EC 1.17.4.1
   GDP + Reduced thioredoxin → DGDP + H2O + Oxidized thioredoxin  (cytosol)
   Genes: WP_008853020.1 or WP_008855013.1

56. Deoxyguanylate kinase (dGMP:ATP), EC 2.7.4.8
   ATP + DGMP ⇌ ADP + DGDP  (cytosol)
   Genes: WP_040364202.1

57. Nucleoside-diphosphate kinase (ATP:dGDP), EC 2.7.4.6
   ATP + DGDP ⇌ ADP + DGTP  (cytosol)
   Genes: WP_008853176.1 or WP_008854073.1

58. Nucleoside triphosphate pyrophosphorylase (dgtp), EC 3.6.1.19
   DGTP + H2O → DGMP + H+ + Diphosphate  (cytosol)
   Genes: WP_008853279.1

59. 5'-nucleotidase (dGMP), EC 3.1.3.89
   DGMP + H2O → Deoxyguanosine + Phosphate  (cytosol)
   Genes: WP_008853741.1

60. Nucleoside triphosphate tripolyhydrolase, EC 3.1.5.1
   DGTP + H2O → Deoxyguanosine + Inorganic triphosphate  (cytosol)
   Genes: WP_008854889.1

61. Ribonucleoside-diphosphate reductase (UDP), EC 1.17.4.1
   Reduced thioredoxin + UDP → DUDP + H2O + Oxidized thioredoxin  (cytosol)
   Genes: WP_008853020.1 or WP_008855013.1

62. Ribonucleoside triphosphate reductase  ATP, EC 1.17.4.2
   ATP + Reduced thioredoxin → DATP + H2O + Oxidized thioredoxin  (cytosol)
   Genes: WP_008854996.1

63. Ribonucleoside triphosphate reductase  GTP, EC 1.17.4.2
   GTP + Reduced thioredoxin → DGTP + H2O + Oxidized thioredoxin  (cytosol)
   Genes: WP_008854996.1

64. Ribonucleoside-triphosphate reductase (GTP) (flavodoxin)
   GTP + Flavodoxin (reduced) - obsolete → DGTP + H2O + Flavodoxin (oxidized) - obsolete  (cytosol)

65. DTMP kinase, EC 2.7.4.9
   ATP + DTMP ⇌ ADP + DTDP  (cytosol)
   Genes: WP_008853695.1

66. Nucleoside-diphosphate kinase (ATP:dTDP), EC 2.7.4.6
   ATP + DTDP ⇌ ADP + DTTP  (cytosol)
   Genes: WP_008853176.1 or WP_008854073.1

67. 5'-nucleotidase (UMP), EC 3.1.3.5
   H2O + UMP → Phosphate + Uridine  (cytosol)
   Genes: WP_008853741.1

68. Uridine kinase  ATPUridine, EC 2.7.1.48
   ATP + Uridine → ADP + H+ + UMP  (cytosol)
   Genes: WP_008853060.1

69. UMP kinase, EC 2.7.4.4
   ATP + UMP ⇌ ADP + UDP  (cytosol)
   Genes: WP_008854056.1 or WP_008854182.1

70. Uridine kinase (GTP:Uridine), EC 2.7.1.48
   GTP + Uridine → GDP + H+ + UMP  (cytosol)
   Genes: WP_008853060.1

71. 5'-nucleotidase (dTMP), EC 3.1.3.89
   DTMP + H2O → Phosphate + Thymidine  (cytosol)
   Genes: WP_008853741.1

72. Thymidine kinase (ATP:thymidine), EC 2.7.1.21
   ATP + Thymidine → ADP + DTMP + H+  (cytosol)

Genes: WP_008853176.1, WP_008853012.1, WP_008854502.1, WP_008853060.1, WP_008854056.1, WP_008854182.1, WP_008853195.1, WP_008854881.1, WP_040364202.1, WP_008853695.1, WP_040363762.1, WP_008854061.1, WP_008853895.1, WP_008854073.1, WP_040364400.1, WP_008853741.1, WP_008853279.1, WP_008854326.1, WP_008854889.1, WP_008853020.1, WP_008855013.1, WP_008854996.1